One subsystem of 1307414.3 (emmamglass/ProbioticsAndWomensHealth), a genome-scale metabolic model of Vibrio injensis: 4 reactions and 7 genes.
The model file names no subsystems; reactions are grouped by the subsystem or pathway that their identifiers have in BiGG, VMH, KEGG or MetaCyc, so a group may be only a fragment of its pathway.
The model names genes by KEGG entries, such as vfl:AL536_20400. These are probably homologs, not this organism's own genes.

- 3-Hydroxypropanoyl-CoA ⇌ Acrylyl-CoA + H2O in the cytosol. 3-Hydroxypropionyl-CoA hydro-lyase (EC 4.2.1.116, 4.2.1.17), encoded by vfl:AL536_20400 or van:VAA_00818 or vfu:vfu_A02552 or dex:HWD60_13890.
- H+ + Malonyl-CoA → CO2 + Acetyl-CoA in the cytosol. Malonyl-CoA Decarboxylase (EC 4.1.1.9), encoded by sme:SMa0151.
- L-Aspartate + H+ → beta-Alanine + CO2 in the cytosol. L-Aspartate 1-Carboxy-Lyase (Beta-Alanine-Forming) (EC 4.1.1.11, 4.1.1.15), encoded by marj:MARI_30660.
- ATP + beta-Alanine + Pantoate → PPi + AMP + 2 H+ + PAN in the cytosol. Pantoate:Beta-Alanine Ligase (Amp-Forming) (EC 6.3.2.1), encoded by vfl:AL536_08245.

Genes: vfl:AL536_20400, van:VAA_00818, vfu:vfu_A02552, dex:HWD60_13890, sme:SMa0151, marj:MARI_30660, vfl:AL536_08245

Subsystem: beta-Alanine metabolism